C5-Branched dibasic acid metabolism - Lysinibacillus canaveralius 3P01SB
KEGG pathway lcan00660
Organism: Lysinibacillus canaveralius 3P01SB
Genes are placed on KEGG's reference pathway by orthology. The organism may not use every step.
Only part of this genome's gene assignments is listed here.
Class: Metabolism > Carbohydrate metabolism

[Reactions]
- Itaconate <=> Itaconyl-CoA. ATP + Itaconate + CoA <=> ADP + Orthophosphate + Itaconyl-CoA (R02404, EC 6.2.1.5). Catalysed by succinyl-CoA synthetase alpha subunit: sucD (AA0Y26_04430); succinyl-CoA synthetase beta subunit: sucC (AA0Y26_04425).
